Non-homologous end-joining - Thermoanaerobacter kivui
KEGG pathway tki03450
Organism: Thermoanaerobacter kivui (Prokaryotes > Bacteria > Clostridia > Thermoanaerobacter)
Derived from the reference map by orthology, which does not show that the pathway is active here.
Class: Genetic Information Processing > Replication and repair

Nonhomologous end joining (NHEJ) eliminates DNA double-strand breaks (DSBs) by direct ligation. NHEJ involves binding of the KU heterodimer to double-stranded DNA ends, recruitment of DNA-PKcs (MRX complex in yeast), processing of ends, and recruitment of the DNA ligase IV (LIG4)-XRCC4 complex, which brings about ligation. A recent study shows that bacteria accomplish NHEJ using just two proteins (Ku and DNA ligase), whereas eukaryotes require many factors. NHEJ repairs DSBs at all stages of the cell cycle, bringing about the ligation of two DNA DSBs without the need for sequence homology, and so is error-prone.

## Genes
ku (TKV_c19030): end joining protein Ku [K10979]
ligD (TKV_c19040): end joining DNA repair protein LigD [K01971; EC 6.5.1.1]
